Organism: Halorubrum coriense DSM 10284. Proteins placed by automatic annotation (unreviewed entries).

Sub-pathway: 2-hydroxy-3-oxobutyl phosphate from D-ribulose 5-phosphate
Step 1 of 1: 3,4-dihydroxy-2-butanone-4-phosphate synthase (EC 4.1.99.12). Genes: C464_00979 (M0EYG8)
  D-ribulose 5-phosphate = (2S)-2-hydroxy-3-oxobutyl phosphate + formate + H(+) [RHEA:18457]

Sub-pathway: riboflavin from 2-hydroxy-3-oxobutyl phosphate and 5-amino-6-(D-ribitylamino)uracil
Step 1 of 2: 6,7-dimethyl-8-ribityllumazine synthase (EC 2.5.1.78). Genes: ribH (C464_08405, M0EKY5)
  (2S)-2-hydroxy-3-oxobutyl phosphate + 5-amino-6-(D-ribitylamino)uracil = 6,7-dimethyl-8-(1-D-ribityl)lumazine + phosphate + 2 H2O + H(+) [RHEA:26152]

Not placed at a step:
Member: 2,5-diamino-6-(ribosylamino)-4(3H)-pyrimidinone 5'-phosphate reductase (EC 1.1.1.302). Genes: C464_13595 (M0EBM2)
  2,5-diamino-6-(1-D-ribitylamino)pyrimidin-4(3H)-one 5'-phosphate + NAD(+) = 2,5-diamino-6-(1-D-ribosylamino)pyrimidin-4(3H)-one 5'-phosphate + NADH + H(+) [RHEA:27274]
  2,5-diamino-6-(1-D-ribitylamino)pyrimidin-4(3H)-one 5'-phosphate + NADP(+) = 2,5-diamino-6-(1-D-ribosylamino)pyrimidin-4(3H)-one 5'-phosphate + NADPH + H(+) [RHEA:27278]

Pathway: riboflavin biosynthesis (cofactor biosynthesis) in Halorubrum coriense DSM 10284.
